Organism: Zea mays P39
Source: MaizeGDB_E2P2_P39 E2P2 pathway table (computationally predicted pathway/genome database)

Reaction steps:
1. L-lysine + 2-oxoglutarate + NADPH + H+ => H2O + NADP+ + L-saccharopine (EC 1.5.1.8)
   no enzyme is linked to this step in the database
2. L-saccharopine + H2O + NAD+ => L-glutamate + (S)-2-amino-6-oxohexanoate + NADH + H+ (EC 1.5.1.9)
   enzyme: saccharopine dehydrogenase (NAD(+), L-glutamate-forming), encoded by Zm00040ab138150, Zm00040ab138160, Zm00040ab205880, Zm00040ab242200, Zm00040ab274200, Zm00040ab274210, Zm00040ab292480
3. H2O + (S)-2-amino-6-oxohexanoate + NAD+ => 2 H+ + L-2-aminoadipate + NADH (EC 1.2.1.31)
   no enzyme is linked to this step in the database
4. L-2-aminoadipate + 2-oxoglutarate => L-glutamate + 2-oxoadipate (EC 2.6.1.39)
   no enzyme is linked to this step in the database
5. 2-oxoadipate + NAD+ + coenzyme A => CO2 + NADH + glutaryl-CoA (EC 1.2.1)
   no enzyme is linked to this step in the database
6. glutaryl-CoA + an oxidized electron-transfer flavoprotein + H+ <=> (E)-glutaconyl-CoA + a reduced electron-transfer flavoprotein
   no enzyme is linked to this step in the database
7. (E)-glutaconyl-CoA + H+ => CO2 + crotonyl-CoA (EC 4.1.1.70)
   no enzyme is linked to this step in the database
8. crotonyl-CoA + H2O <=> (3R)-3-hydroxybutanoyl-CoA (EC 4.2.1.55)
   no enzyme is linked to this step in the database
9. (3R)-3-hydroxybutanoyl-CoA + NAD+ => acetoacetyl-CoA + NADH + H+ (EC 1.1.1.36)
   no enzyme is linked to this step in the database
10. acetoacetyl-CoA + coenzyme A <=> 2 acetyl-CoA (EC 2.3.1.16, 2.3.1.9)
   enzyme: acetyl-CoA C-acyltransferase, encoded by Zm00040ab100020, Zm00040ab100730, Zm00040ab119470, Zm00040ab139280, Zm00040ab139300, Zm00040ab183560, Zm00040ab187020, Zm00040ab199640, Zm00040ab237070, Zm00040ab276240, Zm00040ab354750, Zm00040ab398000

Genes (19): Zm00040ab138150, Zm00040ab138160, Zm00040ab205880, Zm00040ab242200, Zm00040ab274200, Zm00040ab274210, Zm00040ab292480, Zm00040ab100020, Zm00040ab100730, Zm00040ab119470, Zm00040ab139280, Zm00040ab139300, Zm00040ab183560, Zm00040ab187020, Zm00040ab199640, Zm00040ab237070, Zm00040ab276240, Zm00040ab354750, Zm00040ab398000

Pathway name: lysine degradation II

Identifier: LYSINE-DEG2-PWY
Synonyms: lysine degradation I
Pathway class: L-lysine Degradation
Evidence in the reference record: experimental
References: PMID 14576281

Summary (from the reference record of this pathway):
In plants, the essential amino acid lysine is catabolized via the alpha-amino adipate pathway. The lysine catabolism pathway is an important route for balancing lysine levels, mostly because high level lysine is toxic to plants. In Arabidopsis, a bifunctional gene encodes the first two enzymes of the pathway, lysine-ketoglutarate reductase (LKR) and saccharopine dehydrogenase (SDH). The LKR/SDH activity was up-regulated by the plant hormone ABA and by sugar starvation which suggested a role of lysine catabolism in the regulation of carbon/nitrogen partitioning [PMID 14576281].
